A KEGG organism pathway
Organism: Aromatoleum bremense (Prokaryotes > Bacteria > Betaproteobacteria > Aromatoleum)
Genes are placed on KEGG's reference pathway by orthology. The organism may not use every step.

Reactions:
- L-Selenocysteine => L-Alanine + Hydrogen selenide. L-Selenocysteine + Reduced acceptor <=> Hydrogen selenide + L-Alanine + Acceptor (R03599, EC 4.4.1.16). Catalysed by cysteine desulfurase / selenocysteine lyase: sufS (pbN1_38720).
- Hydrogen selenide => Selenophosphoric acid. ATP + Hydrogen selenide + H2O <=> AMP + Selenophosphoric acid + Orthophosphate (R03595, EC 2.7.9.3). Catalysed by selenide, water dikinase: selD (pbN1_35020).
- Selenate => Adenylyl selenate. ATP + Selenate <=> Diphosphate + Adenylyl selenate (R04929, EC 2.7.7.4). Catalysed by bifunctional enzyme CysN/CysC: cysN2 (pbN1_28330); sulfate adenylyltransferase subunit 1: cysN1 (pbN1_15320); sulfate adenylyltransferase subunit 2: cysD1 (pbN1_15310), cysD2 (pbN1_28310).
- Se-Methyl-L-selenocysteine => Methaneselenol. Se-Methyl-L-selenocysteine + H2O <=> Pyruvate + Ammonia + Methaneselenol (R09366, EC 4.4.1.1). Catalysed by cystathionine gamma-lyase: metB2 (pbN1_27450).
- L-Selenocystathionine => Selenohomocysteine. L-Selenocystathionine + H2O <=> Selenohomocysteine + Ammonia + Pyruvate (R04941, EC 4.4.1.13). Catalysed by cysteine-S-conjugate beta-lyase: pbN1_23680.
- Selenohomocysteine => L-Selenomethionine. Selenohomocysteine + 5-Methyltetrahydropteroyltri-L-glutamate <=> L-Selenomethionine + Tetrahydropteroyltri-L-glutamate (R09365, EC 2.1.1.13). Catalysed by 5-methyltetrahydrofolate--homocysteine methyltransferase: metH (pbN1_19460).
- L-Selenomethionine => Methaneselenol. L-Selenomethionine + H2O <=> Methaneselenol + Ammonia + 2-Oxobutanoate (R04770, EC 4.4.1.1). Catalysed by cystathionine gamma-lyase: metB2.
- L-Selenomethionine => Selenomethionyl-tRNA(Met). ATP + L-Selenomethionine + tRNA(Met) <=> AMP + Diphosphate + Selenomethionyl-tRNA(Met) (R04773, EC 6.1.1.10). Catalysed by methionyl-tRNA synthetase: metG (pbN1_29310).
- Selenite => Hydrogen selenide. Hydrogen selenide + 3 NADP+ + 3 H2O <=> Selenite + 3 NADPH + 5 H+ (R03596, EC 1.8.1.9). Catalysed by thioredoxin reductase (NADPH): trxB (pbN1_34110).
- Methylselenic acid => Methaneselenol. 2 NADPH + 2 H+ + Methylselenic acid <=> 2 NADP+ + 2 H2O + Methaneselenol (R09372, EC 1.8.1.9). Catalysed by thioredoxin reductase (NADPH): trxB.

This pathway is Selenocompound metabolism - Aromatoleum bremense.
KEGG pathway abre00450
Class: Metabolism > Metabolism of other amino acids
